Organism: Azoarcus olearius. Proteins placed by automatic annotation (unreviewed entries).

Member. Genes: hypF (azo3801, A1KC61)
  C-terminal L-cysteinyl-[HypE protein] + carbamoyl phosphate + ATP + H2O = C-terminal S-carboxamide-L-cysteinyl-[HypE protein] + AMP + phosphate + diphosphate + H(+) [RHEA:55636]

Pathway: [NiFe] hydrogenase maturation (protein modification) in Azoarcus olearius.
